MapMan bin: Vesicle trafficking > post-Golgi trafficking > coat protein recruiting > ARF-GTPase guanyl-nucleotide exchange
Species: Vaccinium macrocarpon
Database: MapMan bin assignment (PLAZA 5.0)
Identifier: 22.3.2.2
Parent bin: Vesicle trafficking > post-Golgi trafficking > coat protein recruiting
Child terms with annotated genes: Vesicle trafficking > post-Golgi trafficking > coat protein recruiting > ARF-GTPase guanyl-nucleotide exchange > ARF-GEF factor (GBF) (5); Vesicle trafficking > post-Golgi trafficking > coat protein recruiting > ARF-GTPase guanyl-nucleotide exchange > ARF-GEF factor (BIG) (3)

Vesicle trafficking > post-Golgi trafficking > coat protein recruiting > ARF-GTPase guanyl-nucleotide exchange > ARF-GEF factor (GBF) (5):
vmacro05427, vmacro05428, vmacro06203, vmacro18173, vmacro20882

Vesicle trafficking > post-Golgi trafficking > coat protein recruiting > ARF-GTPase guanyl-nucleotide exchange > ARF-GEF factor (BIG) (3):
- vmacro06377
- vmacro10880
- vmacro13391
